# Pantothenate and CoA biosynthesis - Endozoicomonas euniceicola
KEGG pathway eei00770
Organism: Endozoicomonas euniceicola (Prokaryotes > Bacteria > other Gammaproteobacteria > Endozoicomonas)
The steps and any description are KEGG's general ones. This genome's genes are matched to them by orthology.
Class: Metabolism > Metabolism of cofactors and vitamins

Coenzyme A biosynthesis, pantothenate => CoA (module M00120, complete in this genome)
1. Pantothenate => D-4'-Phosphopantothenate. ATP + Pantothenate <=> ADP + D-4'-Phosphopantothenate (R03018, EC 2.7.1.33). Catalysed by type III pantothenate kinase: NX720_13175.
2. D-4'-Phosphopantothenate => (R)-4'-Phosphopantothenoyl-L-cysteine. CTP + D-4'-Phosphopantothenate + L-Cysteine <=> CMP + Diphosphate + (R)-4'-Phosphopantothenoyl-L-cysteine (R04231, EC 6.3.2.5). Catalysed by phosphopantothenoylcysteine decarboxylase / phosphopantothenate---cysteine ligase: coaBC (NX720_10265).
3. (R)-4'-Phosphopantothenoyl-L-cysteine => Pantetheine 4'-phosphate. (R)-4'-Phosphopantothenoyl-L-cysteine <=> Pantetheine 4'-phosphate + CO2 (R03269, EC 4.1.1.36). Catalysed by phosphopantothenoylcysteine decarboxylase / phosphopantothenate---cysteine ligase: coaBC.
4. Pantetheine 4'-phosphate <=> Dephospho-CoA. ATP + Pantetheine 4'-phosphate <=> Diphosphate + Dephospho-CoA (R03035, EC 2.7.7.3). Catalysed by pantetheine-phosphate adenylyltransferase: coaD (NX720_13780).
5. Dephospho-CoA => CoA. ATP + Dephospho-CoA <=> ADP + CoA (R00130, EC 2.7.1.24). Catalysed by dephospho-CoA kinase: coaE (NX720_21100).

Pantothenate biosynthesis, valine/L-aspartate => pantothenate (module M00119, partly present)
1. L-Valine <=> 3-Methyl-2-oxobutanoic acid. L-Valine + 2-Oxoglutarate <=> 3-Methyl-2-oxobutanoic acid + L-Glutamate (R01214, EC 2.6.1.42). Catalysed by branched-chain amino acid aminotransferase: NX720_08715.
2. 3-Methyl-2-oxobutanoic acid => 2-Dehydropantoate. 5,10-Methylenetetrahydrofolate + 3-Methyl-2-oxobutanoic acid + H2O <=> Tetrahydrofolate + 2-Dehydropantoate (R01226, EC 2.1.2.11). Catalysed by 3-methyl-2-oxobutanoate hydroxymethyltransferase: panB (NX720_12850).
3. 2-Dehydropantoate <=> (R)-Pantoate. Reaction R02472. No gene is listed for this step.
4. New starting compound: L-Aspartate => beta-Alanine. Reaction R00489. No gene is listed for this step.
5. (R)-Pantoate + beta-Alanine => Pantothenate. ATP + (R)-Pantoate + beta-Alanine <=> AMP + Diphosphate + Pantothenate (R02473, EC 6.3.2.1). Catalysed by pantoate--beta-alanine ligase: panC (NX720_12845).

Further reactions
Pantetheine 4'-phosphate <=> Dephospho-CoA. Dephospho-CoA + H2O <=> Pantetheine 4'-phosphate + AMP (R03036, EC 3.6.1.9). Catalysed by nucleoside triphosphate diphosphatase: mazG (NX720_00895).
CoA + Apo-[acyl-carrier protein] => Acyl-carrier protein + Adenosine 3',5'-bisphosphate. CoA + Apo-[acyl-carrier protein] <=> Adenosine 3',5'-bisphosphate + Acyl-carrier protein (R01625, EC 2.7.8.7). Catalysed by holo-[acyl-carrier protein] synthase: acpS (NX720_00935).
Pyruvate => (S)-2-Acetolactate. (S)-2-Acetolactate + CO2 <=> 2 Pyruvate (R00226, EC 2.2.1.6). Catalysed by acetolactate synthase I/II/III large subunit: NX720_07955; acetolactate synthase I/III small subunit: ilvN (NX720_07950).
(S)-2-Acetolactate => (R)-2,3-Dihydroxy-3-methylbutanoate. (R)-2,3-Dihydroxy-3-methylbutanoate + NADP+ <=> (S)-2-Acetolactate + NADPH + H+ (R04439, EC 1.1.1.86). Catalysed by ketol-acid reductoisomerase: ilvC (NX720_07935).
(R)-2,3-Dihydroxy-3-methylbutanoate => 3-Methyl-2-oxobutanoic acid. (R)-2,3-Dihydroxy-3-methylbutanoate <=> 3-Methyl-2-oxobutanoic acid + H2O (R04441, EC 4.2.1.9). Catalysed by dihydroxy-acid dehydratase: ilvD (NX720_06115).
5,6-Dihydrouracil => 3-Ureidopropionate. 5,6-Dihydrouracil + H2O <=> 3-Ureidopropionate (R02269, EC 3.5.2.2). Catalysed by dihydropyrimidinase: hydA (NX720_19850).
Pantetheine => Pantetheine 4'-phosphate. ATP + Pantetheine <=> ADP + Pantetheine 4'-phosphate (R02971, EC 2.7.1.33). Catalysed by type III pantothenate kinase: NX720_13175.
N-((R)-Pantothenoyl)-L-cysteine => (R)-4'-Phosphopantothenoyl-L-cysteine. ATP + N-((R)-Pantothenoyl)-L-cysteine <=> ADP + (R)-4'-Phosphopantothenoyl-L-cysteine (R04391, EC 2.7.1.33). Catalysed by type III pantothenate kinase: NX720_13175.

Modules complete in this genome
Valine/isoleucine biosynthesis, pyruvate => valine / 2-oxobutanoate => isoleucine (M00019)
Coenzyme A biosynthesis, pantothenate => CoA (M00120)
